Pathway: Glyoxylate and dicarboxylate metabolism - Bacillus haikouensis
KEGG pathway bhai00630
Organism: Bacillus haikouensis (Prokaryotes > Bacteria > Bacilli > Bacillus)
Projected from a reference pathway through KEGG orthologs, so not all of it need apply to this organism.
Class: Metabolism > Carbohydrate metabolism

## Glyoxylate cycle (module M00012, complete in this genome)
(1) Acetyl-CoA + Oxaloacetate <=> Citrate. Citrate + CoA <=> Acetyl-CoA + H2O + Oxaloacetate (R00351, EC 2.3.3.1, 2.3.3.5). Catalysed by citrate synthase: citZ (KJK41_16755).
(2) Citrate <=> cis-Aconitate. Citrate <=> cis-Aconitate + H2O (R01325, EC 4.2.1.3). Catalysed by aconitate hydratase: acnA (KJK41_11045).
(3) cis-Aconitate <=> Isocitrate. Isocitrate <=> cis-Aconitate + H2O (R01900, EC 4.2.1.3). Catalysed by aconitate hydratase: acnA.
(4) Isocitrate => Glyoxylate. Isocitrate <=> Succinate + Glyoxylate (R00479, EC 4.1.3.1). Catalysed by isocitrate/methylisocitrate lyase: aceA (KJK41_01835).
(5) Acetyl-CoA + Glyoxylate <=> (S)-Malate. (S)-Malate + CoA <=> Acetyl-CoA + H2O + Glyoxylate (R00472, EC 2.3.3.9). Catalysed by malate synthase: KJK41_11530.
(6) (S)-Malate <=> Oxaloacetate. (S)-Malate + NAD+ <=> Oxaloacetate + NADH + H+ (R00342, EC 1.1.1.37). Catalysed by malate dehydrogenase: mdh (KJK41_16745).

## Propanoyl-CoA metabolism, propanoyl-CoA => succinyl-CoA (module M00741, partly present)
(1) Propanoyl-CoA => (S)-Methylmalonyl-CoA. ATP + Propanoyl-CoA + HCO3- <=> ADP + Orthophosphate + (S)-Methylmalonyl-CoA (R01859, EC 6.4.1.3). Catalysed by propionyl-CoA carboxylase beta subunit: KJK41_14830.
(2) (S)-Methylmalonyl-CoA => (R)-Methylmalonyl-CoA. (R)-Methylmalonyl-CoA <=> (S)-Methylmalonyl-CoA (R02765, EC 5.1.99.1). Catalysed by methylmalonyl-CoA/ethylmalonyl-CoA epimerase: KJK41_11775, mce (KJK41_14835).
(3) (R)-Methylmalonyl-CoA <=> Succinyl-CoA (R00833, EC 5.4.99.2). Catalysed by methylmalonyl-CoA mutase: scpA (KJK41_14880), KJK41_14885.

## Further reactions
* Acetyl-CoA => Acetoacetyl-CoA. 2 Acetyl-CoA <=> CoA + Acetoacetyl-CoA (R00238, EC 2.3.1.9). Catalysed by acetyl-CoA C-acetyltransferase: KJK41_14715, KJK41_20990, KJK41_07365.
* (2S)-Ethylmalonyl-CoA <=> (2R)-Ethylmalonyl-CoA (R09979, EC 5.1.99.1). Catalysed by methylmalonyl-CoA/ethylmalonyl-CoA epimerase: KJK41_11775, mce.
* Glycolate + Oxygen <=> Glyoxylate + Hydrogen peroxide (R00475, EC 1.1.3.15). Catalysed by glycolate dehydrogenase FAD-linked subunit: KJK41_11535, glcD (KJK41_05970); glycolate dehydrogenase FAD-binding subunit: KJK41_11545; glycolate dehydrogenase iron-sulfur subunit: KJK41_11540, KJK41_05965.
* Hydrogen peroxide => Oxygen. 2 Hydrogen peroxide <=> Oxygen + 2 H2O (R00009, EC 1.11.1.6). Catalysed by catalase: KJK41_17800, KJK41_06240.
* Glycine => L-Serine. 5,10-Methylenetetrahydrofolate + Glycine + H2O <=> Tetrahydrofolate + L-Serine (R00945, EC 2.1.2.1). Catalysed by glycine hydroxymethyltransferase: KJK41_20845.
* Hydroxypyruvate => D-Glycerate. D-Glycerate + NAD+ <=> Hydroxypyruvate + NADH + H+ (R01388, EC 1.1.1.26). Catalysed by glyoxylate reductase: KJK41_18085.
* Glycine => Ammonia. Glycine + Tetrahydrofolate + NAD+ <=> 5,10-Methylenetetrahydrofolate + Ammonia + CO2 + NADH + H+ (R01221, EC 1.4.1.27). Catalysed by glycine cleavage system P protein (glycine dehydrogenase) subunit 1: gcvPA (KJK41_15125); glycine cleavage system P protein (glycine dehydrogenase) subunit 2: gcvPB (KJK41_15120); dihydrolipoyl dehydrogenase: lpdA (KJK41_14910), lpdA (KJK41_02320), lpdA (KJK41_08415); glycine cleavage system T protein (aminomethyltransferase): gcvT (KJK41_15130); glycine cleavage system H protein: gcvH (KJK41_18265).
* Glycolaldehyde <=> Glycolate. Glycolaldehyde + NAD+ + H2O <=> Glycolate + NADH + H+ (R01333, EC 1.2.1.21). Catalysed by lactaldehyde dehydrogenase / glycolaldehyde dehydrogenase: aldA (KJK41_02640).
* Glycolate => Glyoxylate. Glycolate + Acceptor <=> Glyoxylate + Reduced acceptor (R00476, EC 1.1.99.14). Catalysed by glycolate dehydrogenase FAD-linked subunit: KJK41_11535, glcD; glycolate dehydrogenase FAD-binding subunit: KJK41_11545; glycolate dehydrogenase iron-sulfur subunit: KJK41_11540, KJK41_05965.
* Glycolate <=> Glyoxylate. Glycolate + NAD+ <=> Glyoxylate + NADH + H+ (R00717, EC 1.1.1.26). Catalysed by glyoxylate reductase: KJK41_18085.
* L-Glutamate => L-Glutamine. ATP + L-Glutamate + Ammonia <=> ADP + Orthophosphate + L-Glutamine (R00253, EC 6.3.1.2). Catalysed by glutamine synthetase: glnA (KJK41_09925).
* L-Glutamine + 2-Oxoglutarate => L-Glutamate. 2 L-Glutamate + 2 Oxidized ferredoxin <=> L-Glutamine + 2-Oxoglutarate + 2 Reduced ferredoxin + 2 H+ (R00021, EC 1.4.7.1). Catalysed by glutamate synthase (ferredoxin): gltB (KJK41_06010).
* D-Glycerate => 2-Phospho-D-glycerate. D-Glycerate + ATP <=> 2-Phospho-D-glycerate + ADP (R08572, EC 2.7.1.165). Catalysed by glycerate 2-kinase: KJK41_19990.
* Acetate => Acetyl-CoA. ATP + Acetate + CoA <=> AMP + Diphosphate + Acetyl-CoA (R00235, EC 6.2.1.1). Catalysed by acetyl-CoA synthetase: KJK41_16930, acsA (KJK41_17000).
* 4-Hydroxy-2-oxoglutarate <=> Pyruvate + Glyoxylate (R00470, EC 4.1.3.42). Catalysed by 2-dehydro-3-deoxyphosphogluconate aldolase / (4S)-4-hydroxy-2-oxoglutarate aldolase: KJK41_04675.
* N-Formylderivatives => Formate. L-Formylkynurenine + H2O <=> Formate + L-Kynurenine (R01959, EC 3.5.1.9). Catalysed by arylformamidase: kynB (KJK41_02460).

## Compounds on the reference map, across all species
Oxygen; CO2; Ammonia; Pyruvate; Acetyl-CoA; L-Glutamate; 2-Oxoglutarate; Hydrogen peroxide; Acetate; Oxaloacetate; Glycine; Succinate; Glyoxylate; Formate; L-Glutamine; L-Serine; Succinyl-CoA; Propanoyl-CoA; Glycerone phosphate; Butanoyl-CoA; (S)-Malate; Citrate; Glycolate; Hydroxypyruvate; 3-Phospho-D-glycerate; Oxalate; D-Glycerate; Glycolaldehyde; Isocitrate; Oxalyl-CoA; Acetoacetyl-CoA; cis-Aconitate; meso-Tartaric acid; 2-Phospho-D-glycerate; (S)-Methylmalonyl-CoA; Formyl-CoA; Crotonoyl-CoA; Pentanoyl-CoA; (R,R)-Tartaric acid; Dihydroxyfumarate; 2-Phosphoglycolate; 4-Hydroxy-2-oxoglutarate; 2-Hydroxy-3-oxopropanoate; D-Ribulose 1,5-bisphosphate; (R)-Methylmalonyl-CoA; Ethylene glycol; Mesaconate; 3-Ethylmalate; 3-Oxalomalate; 3-Propylmalate; Formyl phosphate; 2-Hydroxy-3-oxoadipate; 2-Hydroxy-3-oxosuccinate; trans-2,3-Epoxysuccinate; (R)-3-Hydroxybutanoyl-CoA; L-threo-3-Methylaspartate; L-Malyl-CoA; L-erythro-3-Methylmalyl-CoA; 2-Methylfumaryl-CoA; N-Formylderivatives; (2S)-Ethylmalonyl-CoA; (2S)-Methylsuccinyl-CoA; (2R)-Ethylmalonyl-CoA; D-Ribulose 1-phosphate

## Modules complete in this genome
* Glyoxylate cycle (M00012)
* Glycine cleavage system (M00621)

## Related pathways
* Glycolysis / Gluconeogenesis; Citrate cycle (TCA cycle); Pentose phosphate pathway; Ascorbate and aldarate metabolism; Fatty acid degradation; Purine metabolism; Alanine, aspartate and glutamate metabolism; Glycine, serine and threonine metabolism; Pyruvate metabolism; Carbon fixation by Calvin cycle; Vitamin B6 metabolism; Nitrogen metabolism
